L-proline biosynthesis in Litchfieldia salsa

Class: Amino-acid biosynthesis. Proteins placed by automatic annotation (unreviewed entries).

Sub-pathway: L-glutamate 5-semialdehyde from L-glutamate
Step 1 of 2: glutamate 5-kinase (EC 2.7.2.11). Genes: proB (SAMN05216565_103409, A0A1H0TD68), proB (SAMN05216565_11947, A0A1H0WZA5)
  L-glutamate + ATP = L-glutamyl 5-phosphate + ADP [RHEA:14877]
Step 2 of 2: glutamate-5-semialdehyde dehydrogenase (EC 1.2.1.41). Genes: proA (SAMN05216565_103408, A0A1H0TBW1), proA (SAMN05216565_11948, A0A1H0WYM7)
  L-glutamate 5-semialdehyde + phosphate + NADP(+) = L-glutamyl 5-phosphate + NADPH + H(+) [RHEA:19541]

Sub-pathway: L-glutamate 5-semialdehyde from L-ornithine
Step 1 of 1: ornithine aminotransferase (EC 2.6.1.13). Genes: rocD (SAMN05216565_10528, A0A1H0UN69)
  a 2-oxocarboxylate + L-ornithine = L-glutamate 5-semialdehyde + an L-alpha-amino acid [RHEA:13877]

Sub-pathway: L-proline from L-glutamate 5-semialdehyde
Step 1 of 1: pyrroline-5-carboxylate reductase (EC 1.5.1.2). Genes: proC (SAMN05216565_111111, A0A1H0WHB7)
  L-proline + NAD(+) = (S)-1-pyrroline-5-carboxylate + NADH + 2 H(+) [RHEA:14105]
  L-proline + NADP(+) = (S)-1-pyrroline-5-carboxylate + NADPH + 2 H(+) [RHEA:14109]
Step 1 of 1: pyrroline-5-carboxylate reductase (EC 1.5.1.2). Genes: proC (SAMN05216565_10692, A0A1H0V8Q1), proC (SAMN05216565_11946, A0A1H0WYK2), proC (SAMN05216565_1246, A0A1H0X1X6)
  L-proline + NADP(+) = (S)-1-pyrroline-5-carboxylate + NADPH + 2 H(+) [RHEA:14109]
  L-proline + NAD(+) = (S)-1-pyrroline-5-carboxylate + NADH + 2 H(+) [RHEA:14105]
